Nitrotoluene degradation in unclassified Roseburia (metagenomic species pangenome msp_0371)
Subsystem of Gut microbiome atlas model msp_0371, a genome-scale metabolic model of unclassified Roseburia (metagenomic species pangenome msp_0371). It holds 3 reactions.
The model file names no subsystems; reactions are grouped by the subsystem or pathway that their identifiers have in BiGG, VMH, KEGG or MetaCyc, so a group may be only a fragment of its pathway.

reaction | equation | compartment | EC | gene rule | PMID
rxn07804 | 2 NADPH + 2 H+ + Trinitrotoluene → H2O + 2 NADP + 4-Hydroxylamino-2,6-dinitrotoluene | cytosol | 1.-.-.- | - | -
rxn07807 | 2 NADH + 2 H+ + Trinitrotoluene → H2O + 2 NAD + 4-Hydroxylamino-2,6-dinitrotoluene | cytosol | 1.-.-.- | - | -
rxn07832 | 2 NADH + 2 H+ + Trinitrotoluene ⇌ H2O + 2 NAD + 2-Hydroxylamino-4,6-dinitrotoluene | cytosol | 1.-.-.- | - | -